Organism: Geodermatophilus tzadiensis. Proteins placed by automatic annotation (unreviewed entries).

Sub-pathway: IMP from 5-formamido-1-(5-phospho-D-ribosyl)imidazole-4-carboxamide
Step 1 of 1: IMP cyclohydrolase (EC 3.5.4.10); phosphoribosylaminoimidazolecarboxamide formyltransferase (EC 2.1.2.3). Genes: purH (LY71_101336, A0A2T0U226)
  IMP + H2O = 5-formamido-1-(5-phospho-D-ribosyl)imidazole-4-carboxamide [RHEA:18445]
  (6R)-10-formyltetrahydrofolate + 5-amino-1-(5-phospho-beta-D-ribosyl)imidazole-4-carboxamide = 5-formamido-1-(5-phospho-D-ribosyl)imidazole-4-carboxamide + (6S)-5,6,7,8-tetrahydrofolate [RHEA:22192]

Sub-pathway: N(1)-(5-phospho-D-ribosyl)glycinamide from 5-phospho-alpha-D-ribose 1-diphosphate
Step 1 of 2: amidophosphoribosyltransferase (EC 2.4.2.14). Genes: purF (LY71_1243, A0A2T0SUQ6)
  5-phospho-beta-D-ribosylamine + L-glutamate + diphosphate = 5-phospho-alpha-D-ribose 1-diphosphate + L-glutamine + H2O [RHEA:14905]
Step 2 of 2: phosphoribosylamine--glycine ligase (EC 6.3.4.13). Genes: purD (LY71_12338, A0A2T0SWH7)
  5-phospho-beta-D-ribosylamine + glycine + ATP = N(1)-(5-phospho-beta-D-ribosyl)glycinamide + ADP + phosphate + H(+) [RHEA:17453]

Sub-pathway: N(2)-formyl-N(1)-(5-phospho-D-ribosyl)glycinamide from N(1)-(5-phospho-D-ribosyl)glycinamide (10-formyl THF route)
Step 1 of 1: phosphoribosylglycinamide formyltransferase 1 (EC 2.1.2.2). Genes: purN (LY71_101337, A0A2T0U222)
  N(1)-(5-phospho-beta-D-ribosyl)glycinamide + (6R)-10-formyltetrahydrofolate = N(2)-formyl-N(1)-(5-phospho-beta-D-ribosyl)glycinamide + (6S)-5,6,7,8-tetrahydrofolate + H(+) [RHEA:15053]

Sub-pathway: 5-amino-1-(5-phospho-D-ribosyl)imidazole from N(2)-formyl-N(1)-(5-phospho-D-ribosyl)glycinamide
Step 1 of 2: phosphoribosylformylglycinamidine synthase (EC 6.3.5.3). Genes: purL (LY71_12346, A0A2T0SWI6)
  N(2)-formyl-N(1)-(5-phospho-beta-D-ribosyl)glycinamide + L-glutamine + ATP + H2O = 2-formamido-N(1)-(5-O-phospho-beta-D-ribosyl)acetamidine + L-glutamate + ADP + phosphate + H(+) [RHEA:17129]
Step 1 of 2: phosphoribosylformylglycinamidine synthase (EC 6.3.5.3); glutaminase (EC 3.5.1.2). Genes: purQ (LY71_12345, A0A2T0SWH4)
  N(2)-formyl-N(1)-(5-phospho-beta-D-ribosyl)glycinamide + L-glutamine + ATP + H2O = 2-formamido-N(1)-(5-O-phospho-beta-D-ribosyl)acetamidine + L-glutamate + ADP + phosphate + H(+) [RHEA:17129]
  L-glutamine + H2O = L-glutamate + NH4(+) [RHEA:15889]
Step 2 of 2: phosphoribosylformylglycinamidine cyclo-ligase (EC 6.3.3.1). Genes: purM (LY71_1244, A0A2T0SUV3)
  2-formamido-N(1)-(5-O-phospho-beta-D-ribosyl)acetamidine + ATP = 5-amino-1-(5-phospho-beta-D-ribosyl)imidazole + ADP + phosphate + H(+) [RHEA:23032]

Sub-pathway: 5-amino-1-(5-phospho-D-ribosyl)imidazole-4-carboxylate from 5-amino-1-(5-phospho-D-ribosyl)imidazole (N5-CAIR route)
Step 1 of 2: 5-(carboxyamino)imidazole ribonucleotide synthase (EC 6.3.4.18). Genes: purK (LY71_101272, A0A2T0U1U8)
  5-amino-1-(5-phospho-beta-D-ribosyl)imidazole + hydrogencarbonate + ATP = 5-carboxyamino-1-(5-phospho-D-ribosyl)imidazole + ADP + phosphate + 2 H(+) [RHEA:19317]
Step 2 of 2: 5-(carboxyamino)imidazole ribonucleotide mutase (EC 5.4.99.18). Genes: purE (LY71_101271, A0A2T0U1Y0)
  5-carboxyamino-1-(5-phospho-D-ribosyl)imidazole + H(+) = 5-amino-1-(5-phospho-D-ribosyl)imidazole-4-carboxylate [RHEA:13193]

Sub-pathway: 5-amino-1-(5-phospho-D-ribosyl)imidazole-4-carboxamide from 5-amino-1-(5-phospho-D-ribosyl)imidazole-4-carboxylate
Step 1 of 2: phosphoribosylaminoimidazolesuccinocarboxamide synthase (EC 6.3.2.6). Genes: purC (LY71_12341, A0A2T0SWK8)
  5-amino-1-(5-phospho-D-ribosyl)imidazole-4-carboxylate + L-aspartate + ATP = (2S)-2-[5-amino-1-(5-phospho-beta-D-ribosyl)imidazole-4-carboxamido]succinate + ADP + phosphate + 2 H(+) [RHEA:22628]
Step 2 of 2: adenylosuccinate lyase (EC 4.3.2.2). Genes: LY71_12340 (A0A2T0SWJ0)
  N(6)-(1,2-dicarboxyethyl)-AMP = fumarate + AMP [RHEA:16853]
  (2S)-2-[5-amino-1-(5-phospho-beta-D-ribosyl)imidazole-4-carboxamido]succinate = 5-amino-1-(5-phospho-beta-D-ribosyl)imidazole-4-carboxamide + fumarate [RHEA:23920]

Sub-pathway: formate from 10-formyl-5,6,7,8-tetrahydrofolate
Step 1 of 1: formyltetrahydrofolate deformylase (EC 3.5.1.10). Genes: purU (LY71_12638, A0A2T0SRP1), purU (LY71_10511, A0A2T0TV77), purU (LY71_105199, A0A2T0TVS6)
  (6R)-10-formyltetrahydrofolate + H2O = (6S)-5,6,7,8-tetrahydrofolate + formate + H(+) [RHEA:19833]

Pathway: IMP biosynthesis via de novo pathway (purine metabolism) in Geodermatophilus tzadiensis.
